Lysine metabolism in Bacteroides faecis ERR1022362
Subsystem of AGORA2 Bacteroides faecis ERR1022362, a genome-scale metabolic model of Bacteroides faecis ERR1022362, version 2.01. It holds 5 reactions and 5 genes.

reaction | equation | compartment | EC | gene rule | PMID
26DAPLLAT: L,L-diaminopimelate aminotransferase | LL-2,6-Diaminoheptanedioate + 2-Oxoglutarate <=> L-glutamate + H2O + H+ + 2,3,4,5-Tetrahydrodipicolinate | cytosol | 2.6.1.83 | ERR1022362.contigs.RAST.CDS.2816 | -
DAPE: diaminopimelate epimerase | LL-2,6-Diaminoheptanedioate <=> meso-2,6-Diaminoheptanedioate | cytosol | 5.1.1.7 | ERR1022362.contigs.RAST.CDS.2817 | -
DAPDC: diaminopimelate decarboxylase | meso-2,6-Diaminoheptanedioate + H+ => CO2 + L-lysine | cytosol | 4.1.1.20 | ERR1022362.contigs.RAST.CDS.3718 or ERR1022362.contigs.RAST.CDS.3754 | -
LYSAM: Lysine 2,3-aminomutase (EC 5.4.3.2) | L-lysine <=> (3S)-3,6-Diaminohexanoate | cytosol | 5.4.3.2 | ERR1022362.contigs.RAST.CDS.4816 | -
L2A6ODs: L-2-Amino-6-oxopimelate conversion to 2,3,4,5-Tetrahydrodipicolinate (spontaneous) | L-2-Amino-6-oxopimelate => H2O + H+ + 2,3,4,5-Tetrahydrodipicolinate | cytosol | - | - | -

Genes: ERR1022362.contigs.RAST.CDS.2816, ERR1022362.contigs.RAST.CDS.3718, ERR1022362.contigs.RAST.CDS.3754, ERR1022362.contigs.RAST.CDS.2817, ERR1022362.contigs.RAST.CDS.4816